# Selenocompound metabolism - Methylomusa anaerophila
KEGG pathway mana00450
Organism: Methylomusa anaerophila (Prokaryotes > Bacteria > other Bacillota > Methylomusa)
Derived from the reference map by orthology, which does not show that the pathway is active here.
Class: Metabolism > Metabolism of other amino acids

Reactions
  Hydrogen selenide => Selenophosphoric acid. ATP + Hydrogen selenide + H2O <=> AMP + Selenophosphoric acid + Orthophosphate (R03595, EC 2.7.9.3). Catalysed by selenide, water dikinase: selD_1 (MAMMFC1_01261), selD_2 (MAMMFC1_03222).
  L-Seryl-tRNA(Sec) + Selenophosphoric acid => L-Selenocysteinyl-tRNA(Sec). L-Seryl-tRNA(Sec) + Selenophosphoric acid <=> L-Selenocysteinyl-tRNA(Sec) + Orthophosphate (R08219, EC 2.9.1.1). Catalysed by L-seryl-tRNA(Ser) seleniumtransferase: selA (MAMMFC1_01248).
  Selenate => Adenylyl selenate. ATP + Selenate <=> Diphosphate + Adenylyl selenate (R04929, EC 2.7.7.4). Catalysed by sulfate adenylyltransferase subunit 1: cysNC (MAMMFC1_02594); sulfate adenylyltransferase subunit 2: cysD (MAMMFC1_02593).
  Se-Methyl-L-selenocysteine => Methaneselenol. Se-Methyl-L-selenocysteine + H2O <=> Pyruvate + Ammonia + Methaneselenol (R09366, EC 4.4.1.1). Catalysed by cystathionine gamma-lyase: metC_1 (MAMMFC1_00303).
  L-Selenocysteine => L-Selenocystathionine. O-Phosphorylhomoserine + L-Selenocysteine <=> L-Selenocystathionine + Orthophosphate (R04944, EC 2.5.1.48). Catalysed by cystathionine gamma-synthase: mccB (MAMMFC1_04120).
  L-Selenocystathionine => Selenohomocysteine. L-Selenocystathionine + H2O <=> Selenohomocysteine + Ammonia + Pyruvate (R04941, EC 4.4.1.13). Catalysed by cysteine-S-conjugate beta-lyase: metC_2 (MAMMFC1_04210); cysteine-S-conjugate beta-lyase: patB_2 (MAMMFC1_00213), patB_3 (MAMMFC1_00244).
  Selenohomocysteine => L-Selenomethionine. Selenohomocysteine + 5-Methyltetrahydropteroyltri-L-glutamate <=> L-Selenomethionine + Tetrahydropteroyltri-L-glutamate (R09365, EC 2.1.1.13). Catalysed by 5-methyltetrahydrofolate--homocysteine methyltransferase: metH_2 (MAMMFC1_01236).
  L-Selenomethionine => Methaneselenol. L-Selenomethionine + H2O <=> Methaneselenol + Ammonia + 2-Oxobutanoate (R04770, EC 4.4.1.1). Catalysed by cystathionine gamma-lyase: metC_1.
  L-Selenomethionine => Selenomethionyl-tRNA(Met). ATP + L-Selenomethionine + tRNA(Met) <=> AMP + Diphosphate + Selenomethionyl-tRNA(Met) (R04773, EC 6.1.1.10). Catalysed by methionyl-tRNA synthetase: metG (MAMMFC1_00973).
  L-Selenocysteine => L-Selenocystathionine. O-Succinyl-L-homoserine + L-Selenocysteine <=> L-Selenocystathionine + Succinate (R04946, EC 2.5.1.48). Catalysed by cystathionine gamma-synthase: mccB.
  Selenite => Hydrogen selenide. Hydrogen selenide + 3 NADP+ + 3 H2O <=> Selenite + 3 NADPH + 5 H+ (R03596, EC 1.8.1.9). Catalysed by thioredoxin reductase (NADPH): trxB (MAMMFC1_01638).
  Methylselenic acid => Methaneselenol. 2 NADPH + 2 H+ + Methylselenic acid <=> 2 NADP+ + 2 H2O + Methaneselenol (R09372, EC 1.8.1.9). Catalysed by thioredoxin reductase (NADPH): trxB.
